Organism: Helianthus annuus
Source: MapMan bin assignment (PLAZA 5.0)

Genes assigned to this bin (7):
HanXRQChr03g0078261 HanXRQChr05g0133121 HanXRQChr07g0194531 HanXRQChr08g0227121 HanXRQChr09g0255871 HanXRQChr15g0495351 HanXRQChr17g0553651

MapMan bin: Redox homeostasis > thiol-based redox regulation > methionine sulfoxide reductase activities > methionine R-enantiomer sulfoxide reductase (MsrB)
Identifier: 10.4.4.2
Parent bin: Redox homeostasis > thiol-based redox regulation > methionine sulfoxide reductase activities
